Organism: Brassica napus
Source: MapMan bin assignment (PLAZA 5.0)

Clade-A (55):
C07p52190 C05p62700 A06p16900 C01p03520 A03p53800 A03p50770 C04p12910 A04p07540 C08p20500 C07p49150 C05p19530 A02p20740 C03p33150 C04p71560 C04p06400 A04p26850 A08p29160 A05p05460 A05p42920 C03p28500 A01p03170 C04p36810 C01p11520 A03p19510 C04p41220
A09p48560 A04p04390 C05p12420 A07p42170 A07p15400 C08p30860 C07p22720 A04p32460 A05p10500 A06p10550 C03p22740 C06p32010 C06p50730 A01p40840 BNapus_Darmor_BZH_scaffold_78p00870 C01p17280 A03p27490 C02p41290 C02p32920 A01p09860 A07p22530 C04p69980 C06p22780 A05p03460 A01p14070
A03p23880 A04p33820 A07p28470 C04p64250 C04p04040

Clade-B (57):
A01p09990, A01p14040, A01p16620, A01p40820, A02p12220, A02p25920, A02p38380, A02p42200, A03p16070, A03p18810, A03p53760, A03p55900, A04p01170, A04p14400, A04p25870, A04p34090, A06p28980, A06p37960, A07p25430, A08p13450, A09p00680, A09p07600, A09p13670, A09p15490, A09p22430,
A09p53390, A10p09530, BNapus_Darmor_BZH_scaffold_78p00890, C01p11790, C01p17200, C01p20850, C02p20320, C02p41240, C02p57710, C02p62060, C03p18920, C03p21980, C03p64610, C04p31430, C04p37650, C04p48310, C04p63150, C04p71890, C05p17560, C06p27380, C07p40320, C07p49270, C07p49310, C07p52130, C07p54190,
C08p36200, C09p00180, C09p08510, C09p16340, C09p18740, C09p28760, C09p40950

MapMan bin: RNA biosynthesis > transcriptional regulation > AHL transcription factor superfamily
Identifier: 15.5.8
Parent bin: RNA biosynthesis > transcriptional regulation
Child terms with annotated genes: RNA biosynthesis > transcriptional regulation > AHL transcription factor superfamily > clade-A transcription factor (AHL) (55); RNA biosynthesis > transcriptional regulation > AHL transcription factor superfamily > clade-B transcription factor (AHL) (57)
